Organism: Solanum tuberosum
Source: MapMan bin assignment (PLAZA 5.0)

Genes assigned to this bin (3):
- PGSC0003DMG400013129
- BSL2 (serine/threonine-protein phosphatase BSL3-like)
- LOC102580672 (serine/threonine-protein phosphatase BSL3-like)

MapMan bin: Protein modification > phosphorylation > protein serine/threonine phosphatase superfamily > PPP Fe-Zn-dependent phosphatase families > PPKL-class phosphatase (BSU/BSL)
Identifier: 18.4.25.1.7
Parent bin: Protein modification > phosphorylation > protein serine/threonine phosphatase superfamily > PPP Fe-Zn-dependent phosphatase families
